MapMan bin: Vesicle trafficking > endocytic trafficking > Retromer-mediated protein recycling > regulatory factor (SNX1)
Species: Helianthus annuus
Database: MapMan bin assignment (PLAZA 5.0)
Identifier: 22.4.2.2
Parent bin: Vesicle trafficking > endocytic trafficking > Retromer-mediated protein recycling

Genes assigned to this bin (2):
- HanXRQChr01g0010191
- HanXRQChr13g0390111
